# Cell cycle - Caulobacter - Agrobacterium radiobacter
KEGG pathway arai04112
Organism: Agrobacterium radiobacter (Prokaryotes > Bacteria > Alphaproteobacteria > Agrobacterium)
Derived from the reference map by orthology, which does not show that the pathway is active here.
Only part of this genome's gene assignments is listed here.
Class: Cellular Processes > Cell growth and death

Cell cycle progression of Caulobacter crescentus is implemented by an elaborate transcriptional regulatory network. During the life cycle, Caulobacter divides asymmetrically producing two distinct cell types with specialized development programs. The sessile stalked cell immediately initiates a new round of division cycle, whereas the motile swarmer cell remains in the G1 phase for a defined interval before differentiating into the stalked cell and entering into the S phase. The division process is centered around three master regulator proteins, DnaA, GcrA, and CtrA. DnaA and GcrA together drive the synthesis of proteins needed to complete DNA replication. CtrA controls the transcription of a diverse group of genes, which are required for essential morphological, metabolic, and cell cycle events.

Interactions and regulation (reference wiring, genes placed by orthology):
- Key: -> activation, -| inhibition, => induced expression, =| repressed expression, --- binding, -+- dissociation, ..> indirect effect, -/- lost interaction, ... state change.
- dnaA => ACN9MK_03440 [dnaB]
- chpT -| cpdR (phosphorylation)

Genes:
- lon (ACN9MK_04825): ATP-dependent Lon protease [K01338; EC 3.4.21.53]
- dnaA (ACN9MK_00005): chromosomal replication initiator protein [K02313]
- ACN9MK_03440: DnaB-like helicase C-terminal domain-containing protein [K02314; EC 5.6.2.3]
- murG (ACN9MK_08795): UDP-N-acetylglucosamine--N-acetylmuramyl-(pentapeptide) pyrophosphoryl-undecaprenol N-acetylglucosamine transferase [K02563; EC 2.4.1.227]
- ftsZ (ACN9MK_08755): cell division protein FtsZ [K03531]
- ftsZ (ACN9MK_18520): cell division protein FtsZ [K03531]
- ftsW (ACN9MK_08800): peptidoglycan glycosyltransferase [K03588; EC 2.4.99.28]
- ftsA (ACN9MK_08760): cell division protein FtsA [K03590]
- ACN9MK_02790: sensor histidine kinase [K11357; EC 2.7.13.3]
- rseP (ACN9MK_05440): regulator of sigma E protease [K11749; EC 3.4.24.-]
- chpT (ACN9MK_10560): histidine phosphotransferase ChpT [K13588]
- cpdR (ACN9MK_19160): two-component system, cell cycle response regulator CpdR [K13589]
